Heme O biosynthesis in Methylobacterium terricola

Class: Porphyrin-containing compound metabolism. Proteins placed by automatic annotation (unreviewed entries).

Sub-pathway: heme O from protoheme
Step 1 of 1: heme o synthase (EC 2.5.1.141). Genes: ctaB (FF100_23710, A0A5C4LBS6)
  heme b + (2E,6E)-farnesyl diphosphate + H2O = Fe(II)-heme o + diphosphate [RHEA:28070]
